Vancomycin resistance - Acinetobacter sp. BHS4
KEGG pathway acie01502
Organism: Acinetobacter sp. BHS4 (Prokaryotes > Bacteria > other Gammaproteobacteria > Acinetobacter)
Projected from a reference pathway through KEGG orthologs, so not all of it need apply to this organism.
Class: Human Diseases > Drug resistance: antimicrobial

[Genes]
  KIP84_00755: D-alanine--D-alanine ligase [K01921; EC 6.3.2.4]
  alr (KIP84_06430): alanine racemase [K01775; EC 5.1.1.1]
  alr (KIP84_18040): alanine racemase [K01775; EC 5.1.1.1]
  KIP84_01565: UDP-N-acetylmuramoyl-tripeptide--D-alanyl-D-alanine ligase [K01929; EC 6.3.2.10]
  mraY (KIP84_01570): phospho-N-acetylmuramoyl-pentapeptide-transferase [K01000; EC 2.7.8.13]
  murG (KIP84_00745): undecaprenyldiphospho-muramoylpentapeptide beta-N-acetylglucosaminyltransferase [K02563; EC 2.4.1.227]
